L-tryptophan degradation via kynurenine pathway in Branchiostoma lanceolatum

Class: Amino-acid degradation. Proteins placed by automatic annotation (unreviewed entries).

Sub-pathway: L-kynurenine from L-tryptophan
Step 1 of 2: tryptophan 2,3-dioxygenase (EC 1.13.11.11). Genes: TDO2 (BLAG_LOCUS20281, A0A8K0ES67)
  L-tryptophan + O2 = N-formyl-L-kynurenine [RHEA:24536]
Step 2 of 2: arylformamidase (EC 3.5.1.9). Genes: AFMID (BLAG_LOCUS23414, A0A8K0A8M2)
  N-formyl-L-kynurenine + H2O = L-kynurenine + formate + H(+) [RHEA:13009]
